A KEGG organism pathway
Organism: Glycine soja (wild soybean) (Eukaryotes > Plants > Eudicots > Pea family)
The steps and any description are KEGG's general ones. This genome's genes are matched to them by orthology.

Reaction sequence 1:
(1) 5-Phospho-alpha-D-ribose 1-diphosphate <=> 1-(5-Phospho-D-ribosyl)-ATP. 1-(5-Phospho-D-ribosyl)-ATP + Diphosphate <=> ATP + 5-Phospho-alpha-D-ribose 1-diphosphate (R01071, EC 2.4.2.17). Catalysed by ATP phosphoribosyltransferase: 114399987, 114407042.
(2) 1-(5-Phospho-D-ribosyl)-ATP => Phosphoribosyl-AMP. 1-(5-Phospho-D-ribosyl)-ATP + H2O <=> Phosphoribosyl-AMP + Diphosphate (R04035, EC 3.6.1.31). Catalysed by phosphoribosyl-AMP cyclohydrolase / phosphoribosyl-ATP pyrophosphohydrolase: 114391168.
(3) Phosphoribosyl-AMP => 5-(5-Phospho-D-ribosylaminoformimino)-1-(5-phosphoribosyl)-imidazole-4-carboxamide. Phosphoribosyl-AMP + H2O <=> 5-(5-Phospho-D-ribosylaminoformimino)-1-(5-phosphoribosyl)-imidazole-4-carboxamide (R04037, EC 3.5.4.19). Catalysed by phosphoribosyl-AMP cyclohydrolase / phosphoribosyl-ATP pyrophosphohydrolase: 114391168.
(4) 5-(5-Phospho-D-ribosylaminoformimino)-1-(5-phosphoribosyl)-imidazole-4-carboxamide <=> N-(5'-Phospho-D-1'-ribulosylformimino)-5-amino-1-(5''-phospho-D-ribosyl)-4-imidazolecarboxamide (R04640, EC 5.3.1.16). Catalysed by phosphoribosylformimino-5-aminoimidazole carboxamide ribotide isomerase: 114374541, 114382097.
(5) N-(5'-Phospho-D-1'-ribulosylformimino)-5-amino-1-(5''-phospho-D-ribosyl)-4-imidazolecarboxamide => D-erythro-1-(Imidazol-4-yl)glycerol 3-phosphate. N-(5'-Phospho-D-1'-ribulosylformimino)-5-amino-1-(5''-phospho-D-ribosyl)-4-imidazolecarboxamide + L-Glutamine <=> D-erythro-1-(Imidazol-4-yl)glycerol 3-phosphate + 1-(5'-Phosphoribosyl)-5-amino-4-imidazolecarboxamide + L-Glutamate (R04558, EC 4.3.2.10). Catalysed by imidazole glycerol-phosphate synthase: 114394443, 114395924, 114396937.
(6) D-erythro-1-(Imidazol-4-yl)glycerol 3-phosphate => 3-(Imidazol-4-yl)-2-oxopropyl phosphate. D-erythro-1-(Imidazol-4-yl)glycerol 3-phosphate <=> 3-(Imidazol-4-yl)-2-oxopropyl phosphate + H2O (R03457, EC 4.2.1.19). Catalysed by imidazoleglycerol-phosphate dehydratase: 114371835, 114401454.
(7) 3-(Imidazol-4-yl)-2-oxopropyl phosphate <=> L-Histidinol phosphate. L-Histidinol phosphate + 2-Oxoglutarate <=> 3-(Imidazol-4-yl)-2-oxopropyl phosphate + L-Glutamate (R03243, EC 2.6.1.9). Catalysed by histidinol-phosphate aminotransferase: 114390849.
(8) L-Histidinol phosphate => L-Histidinol. L-Histidinol phosphate + H2O <=> L-Histidinol + Orthophosphate (R03013, EC 3.1.3.15). Catalysed by inositol-phosphate phosphatase / L-galactose 1-phosphate phosphatase / histidinol-phosphatase: 114408443, 114414466.
(9) L-Histidinol => L-Histidinal. L-Histidinol + NAD+ <=> L-Histidinal + NADH + H+ (R03012, EC 1.1.1.23). Catalysed by histidinol dehydrogenase: 114367969, 114388645, 114421454.
(10) L-Histidinal => L-Histidine. L-Histidinal + H2O + NAD+ <=> L-Histidine + NADH + H+ (R01163, EC 1.1.1.23). Catalysed by histidinol dehydrogenase: 114367969, 114388645, 114421454.

Further reactions:
- L-Glutamate + L-Cysteine => gamma-L-Glutamyl-L-cysteine. ATP + L-Glutamate + L-Cysteine <=> ADP + Orthophosphate + gamma-L-Glutamyl-L-cysteine (R00894, EC 6.3.2.2). Catalysed by glutamate---cysteine ligase: 114413373, 114421009, 114424784.
- Imidazole-4-acetaldehyde => Imidazole-4-acetate. Imidazole-4-acetaldehyde + NAD+ + H2O <=> Imidazole-4-acetate + NADH + H+ (R04065, EC 1.2.1.3). Catalysed by aldehyde dehydrogenase (NAD+): 114372871, 114374306, 114375692, 114379111, 114380160, 114380766, 114381773, 114383616, 114386778, 114389384, 114393880, 114396613, 114409982, 114410409, 114415421, 114416464, 114420931, 114423167; aldehyde dehydrogenase family 7 member A1: 114367858, 114386830.
- Carnosine => beta-Alanyl-N(pi)-methyl-L-histidine. S-Adenosyl-L-methionine + Carnosine <=> S-Adenosyl-L-homocysteine + beta-Alanyl-N(pi)-methyl-L-histidine (R02144, EC 2.1.1.22). Catalysed by carnosine N-methyltransferase: 114382638, 114403295.

Name of this pathway: Histidine metabolism - Glycine soja (wild soybean)
KEGG pathway gsj00340
Class: Metabolism > Amino acid metabolism

Modules complete in this genome:
- Histidine biosynthesis, PRPP => histidine (M00026)
